Glycerol degradation via glycerol kinase pathway in Buttiauxella warmboldiae

Class: Polyol metabolism. Proteins placed by automatic annotation (unreviewed entries).

Sub-pathway: sn-glycerol 3-phosphate from glycerol
Step 1 of 1: glycerol kinase (EC 2.7.1.30). Genes: glpK (EHN07_00230, A0A3N5DV55)
  glycerol + ATP = sn-glycerol 3-phosphate + ADP + H(+) [RHEA:21644]
